Organism: Dinoroseobacter shibae DFL 12 DSM 16493, genome GCF_000018145.1 (Alphaproteobacteria); 10 of 21 orthologous groups of one pathway present.

- TufA, Translation elongation factor EF-Tu, a GTPase (COG0050): DSHI_RS01110 (WP_012176905.1, 391 aa)
- Pth, Peptidyl-tRNA hydrolase (COG0193; EC 3.1.1.29): DSHI_RS04840 (WP_012177624.1, 235 aa)
- PrfA, Protein chain release factor RF1 (COG0216): DSHI_RS08825 (WP_012178405.1, 351 aa)
- Efp, Translation elongation factor P (EF-P)/translation initiation factor 5A (eIF-5A) (COG0231): DSHI_RS10655 (WP_044027775.1, 187 aa)
- Tsf, Translation elongation factor EF-Ts (COG0264): DSHI_RS07885 (WP_012178221.1, 291 aa)
- InfC, Translation initiation factor IF-3 (COG0290): DSHI_RS05870 (WP_245533060.1, 153 aa)
- FusA, Translation elongation factor EF-G, a GTPase (COG0480): DSHI_RS01360 (WP_012176954.1, 705 aa)
- InfB, Translation initiation factor IF-2, a GTPase (COG0532): DSHI_RS18030 (WP_012180219.1, 832 aa)
- PrfB, Protein chain release factor PrfB (COG1186): DSHI_RS05985 (WP_012177844.1, 375 aa), DSHI_RS16940 (WP_012180002.1, 140 aa)
- PrfC, Peptide chain release factor RF-3 (COG4108): DSHI_RS06805 (WP_012178008.1, 535 aa)
Not found in this genome: SUI1 (COG0023), InfA (COG0361), SUI2 (COG1093), GCD2 (COG1184), eRF1 (COG1503), GCD7 (COG1601), TIF6 (COG1976), EFB1 (COG2092), SelB (COG3276), TEF1 (COG5256), GCD11 (COG5257)

Pathway or system: Translation factors.
